Protoporphyrin-IX biosynthesis in Neohortaea acidophila

Class: Porphyrin-containing compound metabolism. Proteins placed by automatic annotation (unreviewed entries).

Sub-pathway: 5-aminolevulinate from glycine
Step 1 of 1: 5-aminolevulinate synthase (EC 2.3.1.37). Genes: BDY17DRAFT_295921 (A0A6A6PZI0)
  succinyl-CoA + glycine + H(+) = 5-aminolevulinate + CO2 + CoA [RHEA:12921]

Sub-pathway: coproporphyrinogen-III from 5-aminolevulinate
Step 1 of 4: porphobilinogen synthase (EC 4.2.1.24). Genes: BDY17DRAFT_256396 (A0A6A6PIY5)
  2 5-aminolevulinate = porphobilinogen + 2 H2O + H(+) [RHEA:24064]
Step 2 of 4: hydroxymethylbilane synthase (EC 2.5.1.61). Genes: BDY17DRAFT_291262 (A0A6A6Q3T7)
  4 porphobilinogen + H2O = hydroxymethylbilane + 4 NH4(+) [RHEA:13185]
Step 4 of 4: uroporphyrinogen decarboxylase (EC 4.1.1.37). Genes: BDY17DRAFT_251313 (A0A6A6PQS5)
  uroporphyrinogen III + 4 H(+) = coproporphyrinogen III + 4 CO2 [RHEA:19865]
  uroporphyrinogen I + 4 H(+) = coproporphyrinogen I + 4 CO2 [RHEA:31239]

Sub-pathway: protoporphyrin-IX from protoporphyrinogen-IX
Step 1 of 1: protoporphyrinogen oxidase (EC 1.3.3.4). Genes: BDY17DRAFT_319989 (A0A6A6Q639)
  protoporphyrinogen IX + 3 O2 = protoporphyrin IX + 3 H2O2 [RHEA:25576]

Not placed at a step:
Other members. Genes: BDY17DRAFT_328190 (A0A6A6PGA9), BDY17DRAFT_7764 (A0A6A6Q5M2)
